Pathway: Neutrophil extracellular trap formation - Ailuropoda melanoleuca (giant panda)
KEGG pathway aml04613
Organism: Ailuropoda melanoleuca (giant panda) (Eukaryotes > Animals > Mammals > Carnivora)
Genes are placed on KEGG's reference pathway by orthology. The organism may not use every step.
Class: Organismal Systems > Immune system

Neutrophils play a central role in innate immune defense. One of the mechanisms of neutrophil action is the formation of neutrophil extracellular traps (NETs), the extracellular structures composed of chromatin coated with histones, proteases and granular and cytosolic proteins that help catch and kill microorganisms. NETs are formed by a process known as "NETosis" that can be triggered by microorganisms and endogenous stimuli, such as damage-associated molecular patterns and immune complexes, and involves activation in most cases of nicotinamide adenine dinucleotide phosphate (NADPH)-oxidase, which produces reactive oxygen species (ROS). Recent study has reported that there are two different mechanisms of NETosis, including a lytic NETosis and a vital NETosis. Lytic NETosis begins with nuclear delobulation and the disassembly of the nuclear envelope and continues with loss of cellular polarization, chromatin decondensation and plasma membrane rupture. Vital NETosis can occur independently of cell death and involves the secreted expulsion of nuclear chromatin that is accompanied by the release of granule proteins through degranulation.

## Interactions and regulation (reference wiring, genes placed by orthology)
- 100481923 [FCGR3] activates SYK.
- SYK activates MAP3K7.
- MAP3K7 activates MAP2K1/MAP2K2 by phosphorylation.
- MAP2K1/MAP2K2 activates MAPK1/MAPK3 by phosphorylation.
- MAPK1/MAPK3 indirectly activates the complex of CYBB/109490984 [CYBB] + CYBA + NCF1 + NCF2 + RAC1/RAC2 + NCF4.
- The complex of CYBB/109490984 [CYBB] + CYBA + NCF1 + NCF2 + RAC1/RAC2 + NCF4 activates Hydrogen peroxide/Superoxide.
- Hydrogen peroxide/Superoxide indirectly activates 105234312 [ELANE].
- 105234312 [ELANE] changes state to 105234312 [ELANE].
- RAF1 activates MAP2K1/MAP2K2 by phosphorylation.
- TLR7/TLR8 indirectly activates the complex of CYBB/109490984 [CYBB] + CYBA + NCF1 + NCF2 + RAC1/RAC2 + NCF4.
- 12-O-Tetradecanoylphorbol 13-acetate indirectly activates PRKCA/PRKCB/PRKCG.
- PRKCA/PRKCB/PRKCG activates ATG7.
- PRKCA/PRKCB/PRKCG indirectly activates the complex of CYBB/109490984 [CYBB] + CYBA + NCF1 + NCF2 + RAC1/RAC2 + NCF4.
- SRC activates FCGR1A, ITGAM/ITGB2, ITGAL/ITGB2, CLEC7A, ITGAM, 100480199 [CR1] and C5AR1.
- CLEC7A binds SYK.
- SYK activates PLCB3 group (PLCB3, PLCB2, PLCB4, PLCB1, PLCG1, PLCG2) and PIK3CB group (PIK3CB, PIK3CA, PIK3CD, PIK3R3, PIK3R2, PIK3R1).
- SYK indirectly activates MAPK1/MAPK3.
- PLCB3 group activates Diacylglycerol and D-myo-Inositol 1,4,5-trisphosphate.
- Diacylglycerol activates PRKCA/PRKCB/PRKCG.
- PIK3CB group activates Phosphatidylinositol-3,4,5-trisphosphate.
- Phosphatidylinositol-3,4,5-trisphosphate activates AKT1/AKT2/AKT3 and NFKB1/RELA.
- AKT1/AKT2/AKT3 indirectly activates MTOR.
- MTOR indirectly activates ATG7.
- ITGAL/ITGB2 binds SYK.
- ITGAM/ITGB2 binds SYK.
- C5AR1 binds SYK.
- C5AR1 indirectly activates Calcium cation.
- Calcium cation indirectly activates 100471129 [PADI4].
- 100471129 [PADI4] changes state to 100471129 [PADI4].
- 100480199 [CR1] binds SYK.
- 100480199 [CR1] indirectly activates Calcium cation.
- ITGAM binds SYK.
- ITGAM indirectly activates Calcium cation.
- VDAC1 group (VDAC1, VDAC2, VDAC3, SLC25A31, SLC25A6, SLC25A4, SLC25A5, PPIF, 117799792 [SLC25A4S]) indirectly activates Hydrogen peroxide/Superoxide.
- MPO changes state to MPO.
- beta-D-Glucan activates ITGAM/ITGB2 and ITGAL/ITGB2.
- beta-D-Glucan activates CLEC7A.
- Mannan activates ITGAM/ITGB2 and ITGAL/ITGB2.
- Formylmethionyl-leucyl-phenylalanine methyl ester activates FPR2.
- FPR2 indirectly activates PLCB3 group and PIK3CB group.
- C3 activates ITGAM.
- C3 activates 100480199 [CR1].
- C5 activates C5AR1.
- Lipopolysaccharide activates TLR2 and TLR4.
- TLR4 indirectly activates MAPK13 group (MAPK13, MAPK14, MAPK12, MAPK11).
- TLR2 indirectly activates MAPK1/MAPK3.
- The complex of ITGA2B + ITGB3 binds FGA/FGB/FGG.
- FGA/FGB/FGG binds ITGAM/ITGB2.
- 100467802 [HMGB1]/100476851 [HMGB1] activates TLR2 and TLR4.
- VWF binds ITGAM/ITGB2.
- 100464921 [CASP4] activates GSDMD.
- SELP activates SELPLG.
- 100467802 [HMGB1]/100476851 [HMGB1] activates AGER.

## Genes
- H2AX (100463612): histone H2AX [K11251]
- 100463617: histone H2A-Bbd type 2/3 [K11251]
- VDAC1 (100463625): voltage-dependent anion-selective channel protein 1-like [K05862]
- PIK3CB (100463775): phosphatidylinositol-4,5-bisphosphate 3-kinase, catalytic subunit beta [K00922; EC 2.7.1.153]
- ITGAL (100464009): integrin, alpha L (antigen CD11A (p180), lymphocyte function-associated antigen 1; alpha polypeptide) [K05718]
- SLC25A31 (100464085): ADP/ATP translocase 4-like [K05863]
- 100464112: histone H2B type 1-C/E/F/G/I [K11252]
- 100464188: LOW QUALITY PROTEIN: histone H2B type 1-C/E/F/G/I [K11252]
- 100464367: histone H4 [K11254]
- 100464611: uncharacterized protein LOC100464611 [K11253]
- 100464863: histone H2A type 1-E [K11251]
- 100464921: caspase-13 isoform X2 [K04394; EC 3.4.22.57, 3.4.22.64]
- 100465110: histone H4 [K11254]
- TLR2 (100465129): toll-like receptor 2-like [K10159]
- 100465190: histone H2A type 1 [K11251]
- MAPK13 (100465223): mitogen-activated protein kinase 13-like [K04441; EC 2.7.11.24]
- PLCB3 (100465232): phospholipase C, beta 3 (phosphatidylinositol-specific) [K05858; EC 3.1.4.11]
- 100465442: histone H2B type 1-C/E/F/G/I [K11252]
- MAPK14 (100465476): mitogen-activated protein kinase 14-like [K04441; EC 2.7.11.24]
- VDAC2 (100465507): voltage-dependent anion-selective channel protein 2-like [K15040]
- RAC1 (100465648): ras-related C3 botulinum toxin substrate 1 [K04392]
- 100465694: LOW QUALITY PROTEIN: histone H2A type 1-H [K11251]
- MAP2K2 (100465700): dual specificity mitogen-activated protein kinase kinase 2-like [K04369; EC 2.7.12.2]
- AKT1 (100465793): RAC-alpha serine/threonine-protein kinase-like [K04456; EC 2.7.11.1]
- 100465943: histone H4 [K11254]
- 100465958: histone H2A type 2-B [K11251]
- ACTG1 (100466132): actin [K05692]
- HDAC3 (100466134): histone deacetylase 3 [K11404; EC 3.5.1.98]
- FGB (100466140): fibrinogen beta chain [K03904]
- 100466194: LOW QUALITY PROTEIN: histone H2A type 1 [K11251]
- 100466373: histone H2A type 2-C [K11251]
- FGG (100466387): fibrinogen gamma chain [K03905]
- MAP3K7 (100466506): mitogen-activated protein kinase kinase kinase 7 [K04427; EC 2.7.11.25]
- ATG7 (100466534): autophagy related 7 [K08337]
- 100466624: histone H2B type 2-E [K11252]
- H2AC12 (100466688): LOW QUALITY PROTEIN: histone H2A type 1-H [K11251]
- 100466870: histone H2B type 1-M [K11252]
- MACROH2A1 (100466888): core histone macro-H2A.1 isoform X2 [K11251]
- 100466939: histone H4 [K11254]
- 100467119: histone H2B type 1-C/E/F/G/I [K11252]
- 100467120: platelet glycoprotein Ib alpha chain-like [K06261]
- 100467125: histone H2B type 1-J [K11252]
- TLR8 (100467144): toll-like receptor 8 [K10170]
- 100467187: histone H2A type 1-E [K11251]
- TLR7 (100467398): toll-like receptor 7 [K05404]
- 100467440: histone H2B type 1-C/E/F/G/I [K11252]
- CLCN5 (100467479): H(+)/Cl(-) exchange transporter 5 isoform X1 [K05012]
- 100467516: histone H2A-Bbd type 1 [K11251]
- 100467802: high mobility group protein B1-like [K10802]
- SELP (100467827): selectin P (granule membrane protein 140kDa, antigen CD62) [K06496]
- 100467878: histone H2B type 1-C/E/F/G/I [K11252]
- NFKB1 (100467906): nuclear factor NF-kappa-B p105 subunit [K02580]
- PIK3R3 (100467916): phosphatidylinositol 3-kinase regulatory subunit gamma-like [K02649]
- 100468125: LOW QUALITY PROTEIN: histone H3.1 [K11253]
- 100468151: histone H2B type 1-A [K11252]
- CYBB (100468223): cytochrome b-245 heavy chain-like [K21421; EC 1.-.-.-]
- NCF4 (100468228): neutrophil cytosol factor 4-like [K08012]
- HDAC5 (100468249): histone deacetylase 5 isoform X1 [K11406; EC 3.5.1.98]
- AQP9 (100468340): aquaporin-9 isoform X1 [K09877]
- 100468404: histone H2B type 1-A [K11252]
- 100468629: LOW QUALITY PROTEIN: histone H2A type 1-E [K11251]
- CLCN4 (100468651): H(+)/Cl(-) exchange transporter 4 isoform X2 [K05012]
- VWF (100468710): von Willebrand factor-like [K03900]
- AKT2 (100468763): v-akt murine thymoma viral oncogene homolog 2 [K04456; EC 2.7.11.1]
- 100468878: histone H2B type 1-C/E/F/G/I [K11252]
- HDAC9 (100468902): histone deacetylase 9 isoform X11 [K11409; EC 3.5.1.98]
- 100468944: histone H4 [K11254]
- 100469194: histone H2B type 1-K [K11252]
- FGA (100469401): fibrinogen alpha chain [K03903]
- 100469449: LOW QUALITY PROTEIN: histone H2B type 1-K [K11252]
- SLC25A6 (100469507): ADP/ATP translocase 3-like [K05863]
- RAC2 (100469737): ras-related C3 botulinum toxin substrate 2-like [K07860]
- MAPK1 (100470035): mitogen-activated protein kinase 1-like [K04371; EC 2.7.11.24]
- C5AR1 (100470118): c5a anaphylatoxin chemotactic receptor-like [K04010]
- 100470211: histone H2B type 1-C/E/F/G/I [K11252]
- H3-3B (100470602): histone H3.3A [K11253]
- VDAC3 (100470763): voltage-dependent anion-selective channel protein 3-like [K15041]
- 100470965: late histone H2B.L4 [K11252]
- 100471070: histone H3 [K11253]
- MTOR (100471122): mechanistic target of rapamycin (serine/threonine kinase) [K07203; EC 2.7.11.1]
- 100471129: protein-arginine deiminase type-4 isoform X1 [K24669; EC 3.5.3.15]
- 100471319: histone H4 [K11254]
- 100471469: LOW QUALITY PROTEIN: histone H2B type 1-K [K11252]
- 100471714: LOW QUALITY PROTEIN: histone H3 [K11253]
- FCGR1A (100471819): high affinity immunoglobulin gamma Fc receptor I-like [K06498]
- MAPK3 (100472388): mitogen-activated protein kinase 3-like [K04371; EC 2.7.11.24]
- C3 (100472549): complement C3-like [K03990]
- NCF1 (100472606): neutrophil cytosol factor 1-like [K08011]
- TLR4 (100472815): toll-like receptor 4-like [K10160]
- MPO (100472895): myeloperoxidase [K10789; EC 1.11.2.2]
- SLC25A4 (100473508): ADP/ATP translocase 1-like [K05863]
- CLEC7A (100473720): c-type lectin domain family 7 member A-like [K10074]
- SRC (100474271): v-src sarcoma (Schmidt-Ruppin A-2) viral oncogene homolog (avian) [K05704; EC 2.7.10.2]
- HDAC7 (100474458): histone deacetylase 7 isoform X1 [K11408; EC 3.5.1.98]
- SYK (100474543): tyrosine-protein kinase SYK-like [K05855; EC 2.7.10.2]
- PLCB2 (100474779): phospholipase C, beta 2 [K05858; EC 3.1.4.11]
- PIK3R2 (100475291): phosphatidylinositol 3-kinase regulatory subunit beta-like [K02649]
- ITGAM (100475340): integrin, alpha M (complement component 3 receptor 3 subunit) [K06461]
- ITGB3 (100476256): integrin, beta 3 (platelet glycoprotein IIIa, antigen CD61) [K06493]
- SELPLG (100476651): p-selectin glycoprotein ligand 1-like [K06544]
- SLC25A5 (100476732): ADP/ATP translocase 2-like [K05863]
- HDAC11 (100476818): histone deacetylase 11 isoform X2 [K11418; EC 3.5.1.98]
- NCF2 (100476832): neutrophil cytosol factor 2-like [K08010]
- 100476851: high mobility group protein B1-like [K10802]
- H3-3A (100476918): histone H3.3A [K11253]
- CAMP (100476997): cathelicidin antimicrobial peptide [K13916]
- AGER (100477105): advanced glycosylation end product-specific receptor isoform X1 [K19722]
- H2AB2 (100477187): histone H2A-Bbd type 2/3 [K11251]
- PRKCA (100477326): protein kinase C alpha type-like [K02677; EC 2.7.11.13]
- HDAC1 (100477725): histone deacetylase 1-like [K06067; EC 3.5.1.98]
- PRKCB (100478007): protein kinase C beta type-like [K02677, K19662; EC 2.7.11.13, 2.7.11.13]
- 100478013: histone H2A.Z [K11251]
- MAP2K1 (100478039): mitogen-activated protein kinase kinase 1 [K04368; EC 2.7.12.2]
- HDAC2 (100478424): histone deacetylase 2-like [K06067; EC 3.5.1.98]
- HDAC4 (100478591): histone deacetylase 4 [K11406; EC 3.5.1.98]
- HDAC6 (100478725): histone deacetylase 6 isoform X1 [K11407; EC 3.5.1.98]
- PIK3CA (100479294): phosphatidylinositol-4 [K00922; EC 2.7.1.153]
- H2AZ2 (100479502): histone H2A.V isoform X1 [K11251]
- PIK3CD (100479580): phosphatidylinositol-4 [K00922; EC 2.7.1.153]
- H2AJ (100479700): histone H2A.J [K11251]
- H4C2 (100479771): histone H4 [K11254]
- HDAC10 (100479978): polyamine deacetylase HDAC10 isoform X1 [K18671; EC 3.5.1.98]
- H3C2 (100480024): histone H3.1 [K11253]
- FPR2 (100480123): n-formyl peptide receptor 2-like [K04173]
- RELA (100480158): transcription factor p65-like [K04735]
- 100480199: complement receptor type 1-like isoform X1 [K04011]
- MAPK12 (100480235): mitogen-activated protein kinase 12-like [K04441; EC 2.7.11.24]
- AKT3 (100480414): v-akt murine thymoma viral oncogene homolog 3 (protein kinase B, gamma) [K04456; EC 2.7.11.1]
- MAPK11 (100480483): mitogen-activated protein kinase 11-like [K04441; EC 2.7.11.24]
- PLCG1 (100480586): 1-phosphatidylinositol-4 [K01116; EC 3.1.4.11]
- PLCB4 (100480603): phospholipase C, beta 4 [K05858; EC 3.1.4.11]
- HDAC8 (100480623): histone deacetylase 8 isoform X8 [K11405; EC 3.5.1.98]
- 100480781: histone H2A type 1-D [K11251]
- 100481255: histone H2B subacrosomal variant [K11252]
- H4C3 (100481285): histone H4 [K11254]
- 100481535: histone H2B type 1-C/E/F/G/I [K11252]
- PPIF (100481603): peptidyl-prolyl cis-trans isomerase F [K09565; EC 5.2.1.8]
- PLCB1 (100481755): phospholipase C, beta 1 (phosphoinositide-specific) [K05858; EC 3.1.4.11]
- CLCN3 (100481913): H(+)/Cl(-) exchange transporter 3 isoform X2 [K05012]
- 100481923: low affinity immunoglobulin gamma Fc region receptor III-A-like [K06463]
- 100481966: uncharacterized protein LOC100481966 [K11252]
- PLCG2 (100481994): phospholipase C, gamma 2 (phosphatidylinositol-specific) [K05859; EC 3.1.4.11]
- 100482073: histone H2A type 1-H [K11251]
- RAF1 (100482255): v-raf-1 murine leukemia viral oncogene homolog 1 [K04366; EC 2.7.11.1]
- 100482289: histone H4 [K11254]
- 100482301: histone H2B type 3-B [K11252]
- 100482328: LOW QUALITY PROTEIN: histone H2A type 1-A [K11251]
- 100482539: histone H4 [K11254]
- H2AC25 (100482551): histone H2A type 3 [K11251]
- 100482789: histone H3.1 [K11253]
- H3-4 (100482800): histone H3.1 [K11253]
- MACROH2A2 (100482816): core histone macro-H2A.2 [K11251]
- CYBA (100482979): cytochrome b-245 light chain-like [K08009]
- C5 (100483168): complement component 5 [K03994]
- HAT1 (100483277): histone acetyltransferase type B catalytic subunit isoform X1 [K11303; EC 2.3.1.48]
- 100483293: histone H2A type 1-E [K11251]
- 100483305: histone H2B type 3-A [K11252]
- 100483542: histone H2B type 1-C/E/F/G/I [K11252]
- 100483791: histone H2A type 1-H [K11251]
- PIK3R1 (100483828): phosphatidylinositol 3-kinase regulatory subunit alpha-like [K02649]
- 100484046: histone H2B type 2-E [K11252]
- ITGA2B (100484185): integrin, alpha 2b (platelet glycoprotein IIb of IIb/IIIa complex, antigen CD41) [K06476]
- ITGB2 (100484264): integrin beta-2-like [K06464]
- GSDMD (100484366): gasdermin-D isoform X1 [K20917]
- PRKCG (100484719): protein kinase C gamma type-like [K02677, K19663; EC 2.7.11.13, 2.7.11.13]
- 100484819: histone H2A-Bbd type 2/3 [K11251]
- 105234312: neutrophil elastase-like [K01327; EC 3.4.21.37]
- 105234948: histone H2B type 2-F [K11252]
- H2BK1 (105235968): late histone H2B.L4 [K11252]
- 105238125: histone H2A-like [K11251]
- 105241088: histone H2A type 1-E [K11251]
- H2AL3 (109490384): histone H2A-Bbd type 1 [K11251]
- 109490817: histone H3.1 [K11253]
- 109490984: NADPH oxidase 2 [K21421; EC 1.-.-.-]
- H2BC3 (109491083): histone H2B type 1-B [K11252]
- 117794999: histone H2A type 1-E [K11251]
- H4C16 (117795041): histone H4 [K11254]
- 117797265: cathepsin G-like isoform X1 [K01319; EC 3.4.21.20]
- 117799792: ADP\/ATP translocase 2-like [K05863]
- 117800125: actin, cytoplasmic 1 [K05692]
- 117800181: actin, cytoplasmic type 5 isoform X1 [K05692]
- 117800361: actin, cytoplasmic 1-like [K05692]
- 117800408: actin, cytoplasmic 1 [K05692]
- 117802187: histone H3.1 [K11253]
- 117802188: histone H3.1 [K11253]
- 117802189: histone H3.1 [K11253]
- 117802190: histone H4 [K11254]
- 117802192: histone H3.1 [K11253]
- 117802250: histone H4 [K11254]
- 117803471: histone H3.3A-like [K11253]
- 117804403: histone H2A.Z [K11251]

## Compounds on the reference map, across all species
Hydrogen peroxide; DNA; Calcium cation; Diacylglycerol; Lipopolysaccharide; Mannan; Hyaluronate; beta-D-Glucan; Superoxide; D-myo-Inositol 1,4,5-trisphosphate; 12-O-Tetradecanoylphorbol 13-acetate; Phosphatidylinositol-3,4,5-trisphosphate; Formylmethionyl-leucyl-phenylalanine methyl ester

## Related pathways
- MAPK signaling pathway; Calcium signaling pathway; Autophagy - animal; PI3K-Akt signaling pathway; Complement and coagulation cascades; Platelet activation; Toll-like receptor signaling pathway; NOD-like receptor signaling pathway; Fc gamma R-mediated phagosome formation
